Organism: Brachypodium distachyon
Source: MapMan bin assignment (PLAZA 5.0)

Plasmodesmal protein (5):
- LOC100821998 (cysteine-rich repeat secretory protein 3)
- LOC100828507 (cysteine-rich repeat secretory protein 15)
- LOC100833096 (cysteine-rich repeat secretory protein 12-like)
- LOC100835301 (cysteine-rich repeat secretory protein 15)
- LOC100845552 (cysteine-rich repeat secretory protein 12)

MapMan bin: External stimuli response > virus > virus movement
Identifier: 26.11.1
Parent bin: External stimuli response > virus
Child terms with annotated genes: External stimuli response > virus > virus movement > plasmodesmal protein (PDLP) (5)
